GDP-L-fucose biosynthesis via de novo pathway in Asarcornis scutulata

Class: Nucleotide-sugar biosynthesis. Proteins placed by automatic annotation (unreviewed entries).

Sub-pathway: GDP-L-fucose from GDP-alpha-D-mannose
Step 1 of 2: GDP-mannose 4,6-dehydratase (EC 4.2.1.47). Genes: Gmds (ASASCU_R14658, A0A7K7L969)
  GDP-alpha-D-mannose = GDP-4-dehydro-alpha-D-rhamnose + H2O [RHEA:23820]
Step 2 of 2: GDP-L-fucose synthase (EC 1.1.1.271). Genes: Tsta3 (ASASCU_R13937, A0A7K7KWA0)
  GDP-beta-L-fucose + NADP(+) = GDP-4-dehydro-alpha-D-rhamnose + NADPH + H(+) [RHEA:18885]
